Organism: Novacetimonas cocois. Proteins placed by automatic annotation (unreviewed entries).

Sub-pathway: XMP from xanthine
Step 1 of 1: xanthine phosphoribosyltransferase (EC 2.4.2.22); hypoxanthine phosphoribosyltransferase (EC 2.4.2.8). Genes: gpt (NJLHNGOC_01570, A0A365Z1J8)
  XMP + diphosphate = xanthine + 5-phospho-alpha-D-ribose 1-diphosphate [RHEA:10800]
  IMP + diphosphate = hypoxanthine + 5-phospho-alpha-D-ribose 1-diphosphate [RHEA:17973]
  GMP + diphosphate = guanine + 5-phospho-alpha-D-ribose 1-diphosphate [RHEA:25424]

Pathway: XMP biosynthesis via salvage pathway (purine metabolism) in Novacetimonas cocois.
